One subsystem of Path2Models BMID000000140699, a genome-scale metabolic model of Micromonospora sp. (strain L5): 11 reactions and 22 genes.
The model assigns no subsystems; reactions are grouped by the KEGG pathway of their KEGG reaction, so a group may be only a fragment of its pathway. Arrows are two-way because the pipeline did not curate directions.

1. ATP:(R)-glycerate 3-phosphotransferase, EC 2.7.1.31
   H(+) + 3-phospho-D-glycerate + ADP <-> D-glycerate + ATP  (intracellular)
   Genes: ML5_3725 or MetaCyc_GHVN_3780_MONOMER
   KEGG R01514

2. D-Glyceraldehyde:NAD+ oxidoreductase, EC 1.2.1.3
   H2O + D-glyceraldehyde + NAD(+) <-> 2 H(+) + NADH(2-) + D-glycerate  (intracellular)
   Genes: ML5_1222 or ML5_4375
   KEGG R01752

3. acyl-CoA:1-acyl-sn-glycerol-3-phosphate 2-O-acyltransferase, EC 2.3.1.51
   a 1,2-diacylglycerol-3-phosphate + CoA <-> 1-acyl-sn-glycerol 3-phosphate + acyl-CoA  (intracellular)
   Genes: ML5_3403 or ML5_3764
   KEGG R02241

4. acyl-CoA:sn-glycerol-3-phosphate 1-O-acyltransferase, EC 2.3.1.15
   CoA + 1-acyl-sn-glycerol 3-phosphate <-> acyl-CoA + sn-glycerol 3-phosphate(2-)  (intracellular)
   Genes: ML5_1605
   KEGG R00851

5. ATP:glycerol 3-phosphotransferase, EC 2.7.1.30
   H(+) + sn-glycerol 3-phosphate(2-) + ADP <-> ATP + alditol  (intracellular)
   Genes: ML5_3021 or MetaCyc_GHVN_3064_MONOMER
   KEGG R00847

6. sn-glycerol-3-phosphate phosphohydrolase, EC 3.1.3.21
   H2O + sn-glycerol 3-phosphate(2-) <-> alditol + phosphate  (intracellular)
   Genes: ML5_3021
   KEGG R00841

7. 1-acylglycerol acylhydrolase, EC 3.1.1.23, 3.1.1.79
   H2O + a monoacylglycerol <-> H(+) + fatty acid anion + alditol  (intracellular)
   KEGG R01351, R07293

8. triacylglycerol acylhydrolase, EC 3.1.1.3, 3.1.1.34, 3.1.1.79
   H2O + a triacylglycerol <-> H(+) + 1,2-diacyl-sn-glycerol + fatty acid anion  (intracellular)
   Genes: MetaCyc_GHVN_548_MONOMER or MetaCyc_GHVN_3408_MONOMER or MetaCyc_GHVN_3842_MONOMER or MetaCyc_GHVN_3944_MONOMER or MetaCyc_GHVN_4823_MONOMER
   KEGG R01369, R02250

9. UDPgalactose:1,2-diacylglycerol 3-beta-D-galactosyltransferase, EC 2.4.1.46
   H(+) + UDP + 1,2-diacyl-3-beta-D-galactosyl-sn-glycerol <-> 1,2-diacyl-sn-glycerol + UDP-alpha-D-galactose  (intracellular)
   Genes: MetaCyc_GHVN_5055_MONOMER
   KEGG R02691

10. ATP:1,2-diacylglycerol 3-phosphotransferase, EC 2.7.1.107
   H(+) + a 1,2-diacylglycerol-3-phosphate + ADP <-> ATP + 1,2-diacyl-sn-glycerol  (intracellular)
   Genes: MetaCyc_GHVN_1993_MONOMER or MetaCyc_GHVN_3096_MONOMER or MetaCyc_GHVN_5103_MONOMER or MetaCyc_GHVN_5133_MONOMER or MetaCyc_GHVN_5481_MONOMER
   KEGG R02240

11. Digalactosyl-diacylglycerol galactohydrolase, EC 3.2.1.22
   3-[alpha-D-galactosyl-(1->6)-beta-D-galactosyl]-1,2-diacyl-sn-glycerol + H2O <-> D-galactopyranose + 1,2-diacyl-3-beta-D-galactosyl-sn-glycerol  (intracellular)
   Genes: ML5_1971 or ML5_4718
   KEGG R04470

Subsystem: Glycerolipid metabolism